D-glycero-D-manno-heptose 7-phosphate biosynthesis in Sphaerotilus natans subsp. natans DSM 6575

Class: Carbohydrate biosynthesis. Proteins placed by automatic annotation (unreviewed entries).

Sub-pathway: D-glycero-alpha-D-manno-heptose 7-phosphate and D-glycero-beta-D-manno-heptose 7-phosphate from sedoheptulose 7-phosphate
Step 1 of 1: D-sedoheptulose-7-phosphate isomerase (EC 5.3.1.28). Genes: gmhA (X805_07910, A0A059KQH4)
  2 D-sedoheptulose 7-phosphate = D-glycero-alpha-D-manno-heptose 7-phosphate + D-glycero-beta-D-manno-heptose 7-phosphate [RHEA:27489]
